Protein lipoylation via endogenous pathway in Diutina rugosa

Class: Protein modification. Proteins placed by automatic annotation (unreviewed entries).

Sub-pathway: protein N(6)-(lipoyl)lysine from octanoyl-[acyl-carrier-protein]
Step 1 of 2: lipoyl(octanoyl) transferase (EC 2.3.1.181). Genes: DIURU_004122 (A0A642UJ09)
  octanoyl-[ACP] + L-lysyl-[protein] = N(6)-octanoyl-L-lysyl-[protein] + holo-[ACP] + H(+) [RHEA:17665]
Step 2 of 2: lipoyl synthase (EC 2.8.1.8). Genes: DIURU_001132 (A0A642UV55)
  [[Fe-S] cluster scaffold protein carrying a second [4Fe-4S](2+) cluster] + N(6)-octanoyl-L-lysyl-[protein] + 2 oxidized [2Fe-2S]-[ferredoxin] + 2 S-adenosyl-L-methionine + 4 H(+) = [[Fe-S] cluster scaffold protein] + N(6)-[(R)-dihydrolipoyl]-L-lysyl-[protein] + 4 Fe(3+) + 2 hydrogen sulfide + 2 5'-deoxyadenosine + 2 L-methionine + 2 reduced [2Fe-2S]-[ferredoxin] [RHEA:16585]
